Carnitine biosynthesis in Mesorhizobium amorphae CCNWGS0123

Class: Amine and polyamine biosynthesis. Proteins placed by automatic annotation (unreviewed entries).

Other members. Genes: MEA186_26054 (G6YGV0)
